DTDP-L-rhamnose biosynthesis in Candidatus Desulfofervidus auxilii

Class: Carbohydrate biosynthesis. Proteins placed by automatic annotation (unreviewed entries).

Member: dTDP-4-dehydrorhamnose 3,5-epimerase (EC 5.1.3.13). Genes: HS1_001229 (A0A7U4QKH8)
  dTDP-4-dehydro-6-deoxy-alpha-D-glucose = dTDP-4-dehydro-beta-L-rhamnose [RHEA:16969]
Member: dTDP-4-dehydrorhamnose reductase (EC 1.1.1.133). Genes: HS1_001227 (A0A7U4QKJ4)
  dTDP-beta-L-rhamnose + NADP(+) = dTDP-4-dehydro-beta-L-rhamnose + NADPH + H(+) [RHEA:21796]
